Organism: Gossypium hirsutum
Source: MapMan bin assignment (PLAZA 5.0)

TAF module shared with SAGA/TFIId complexes (24):
Gohir.A01G138400, Gohir.A04G011400, Gohir.A05G058900, Gohir.A05G062833, Gohir.A05G062900, Gohir.A06G193600, Gohir.A07G031900, Gohir.A07G034400, Gohir.A07G085500, Gohir.A10G053200, Gohir.A10G053600, Gohir.D01G128066, Gohir.D01G128132, Gohir.D05G060932, Gohir.D05G065400, Gohir.D05G375350, Gohir.D05G375500, Gohir.D05G375600, Gohir.D06G201400, Gohir.D07G035600, Gohir.D07G038000, Gohir.D07G090900, Gohir.D10G055000, Gohir.D10G055400

TFIId complex (47):
Gohir.D13G218100, Gohir.D11G045100, Gohir.D04G103133, Gohir.A01G146300, Gohir.D11G343100, Gohir.D05G265200, Gohir.D13G177600, Gohir.D07G042780, Gohir.D11G268300, Gohir.D12G032000, Gohir.A12G040300, Gohir.D10G046500, Gohir.D07G042740, Gohir.D08G021800, Gohir.D10G174800, Gohir.A13G171800, Gohir.D07G042820, Gohir.A10G168600, Gohir.D01G108500, Gohir.A11G041800, Gohir.A08G011300, Gohir.D01G138800, Gohir.D09G142900, Gohir.A09G147300, Gohir.A05G372600,
Gohir.A11G258300, Gohir.A11G324000, Gohir.A13G214400, Gohir.D10G124300, Gohir.D08G230500, Gohir.A09G008800, Gohir.A10G101800, Gohir.A01G121000, Gohir.A08G213400, Gohir.A05G263000, Gohir.D07G112100, Gohir.D01G138900, Gohir.A07G224200, Gohir.D10G086000, Gohir.D09G008100, Gohir.A07G038732, Gohir.A10G045200, Gohir.A01G146454, Gohir.A10G142200, Gohir.A07G038666, Gohir.D04G042950, Gohir.D08G167332

SAGA complex (75):
Gohir.1Z049447, Gohir.A01G008600, Gohir.A02G152800, Gohir.A02G153000, Gohir.A02G170600, Gohir.A05G031800, Gohir.A05G064500, Gohir.A05G107700, Gohir.A05G138700, Gohir.A05G143100, Gohir.A05G307600, Gohir.A05G310700, Gohir.A05G338800, Gohir.A05G354400, Gohir.A06G074000, Gohir.A06G105900, Gohir.A06G143000, Gohir.A07G001700, Gohir.A07G001780, Gohir.A07G012900, Gohir.A07G033500, Gohir.A07G224000, Gohir.A07G224200, Gohir.A07G228200, Gohir.A08G004900,
Gohir.A08G089200, Gohir.A09G067900, Gohir.A09G095266, Gohir.A09G111200, Gohir.A10G101800, Gohir.A10G142200, Gohir.A11G065900, Gohir.A11G127000, Gohir.A11G175500, Gohir.A11G216700, Gohir.A13G179300, Gohir.A13G201400, Gohir.A13G217600, Gohir.A13G233500, Gohir.D03G009500, Gohir.D03G027400, Gohir.D04G058700, Gohir.D04G077100, Gohir.D05G033300, Gohir.D05G067100, Gohir.D05G107900, Gohir.D05G140900, Gohir.D05G145500, Gohir.D05G307900, Gohir.D05G311500,
Gohir.D06G072900, Gohir.D06G108100, Gohir.D06G149500, Gohir.D07G002100, Gohir.D07G012700, Gohir.D07G037100, Gohir.D07G231300, Gohir.D07G231366, Gohir.D07G235400, Gohir.D08G015200, Gohir.D08G100400, Gohir.D09G067900, Gohir.D09G095000, Gohir.D09G107800, Gohir.D10G086000, Gohir.D10G124300, Gohir.D11G070100, Gohir.D11G132200, Gohir.D11G183100, Gohir.D11G206600, Gohir.D12G073600, Gohir.D13G187400, Gohir.D13G207100, Gohir.D13G221200, Gohir.D13G239100

MEDIATOR complex (100):
Gohir.1Z049409, Gohir.A01G201600, Gohir.A01G221776, Gohir.A01G226000, Gohir.A02G028600, Gohir.A02G061000, Gohir.A02G128500, Gohir.A03G063400, Gohir.A03G097900, Gohir.A03G118100, Gohir.A03G118200, Gohir.A03G179300, Gohir.A03G179400, Gohir.A05G017800, Gohir.A05G121700, Gohir.A05G135200, Gohir.A06G118600, Gohir.A06G147900, Gohir.A06G152700, Gohir.A06G179002, Gohir.A07G035000, Gohir.A07G044800, Gohir.A07G050600, Gohir.A07G092400, Gohir.A07G161500,
Gohir.A07G195100, Gohir.A08G045000, Gohir.A08G048300, Gohir.A08G215700, Gohir.A08G227900, Gohir.A08G228200, Gohir.A09G189200, Gohir.A10G024100, Gohir.A10G058600, Gohir.A10G063800, Gohir.A10G072300, Gohir.A11G088900, Gohir.A11G120500, Gohir.A11G140100, Gohir.A11G203500, Gohir.A11G306400, Gohir.A11G314900, Gohir.A12G006200, Gohir.A12G017900, Gohir.A12G108900, Gohir.A12G129900, Gohir.A12G240200, Gohir.A13G011200, Gohir.A13G053428, Gohir.A13G191300,
Gohir.D01G110850, Gohir.D01G191500, Gohir.D01G215700, Gohir.D02G036300, Gohir.D02G066500, Gohir.D02G115800, Gohir.D02G141800, Gohir.D02G172033, Gohir.D02G202838, Gohir.D02G202857, Gohir.D03G039200, Gohir.D03G102900, Gohir.D05G018700, Gohir.D05G122700, Gohir.D05G137200, Gohir.D06G122500, Gohir.D06G153800, Gohir.D06G159100, Gohir.D07G039000, Gohir.D07G049300, Gohir.D07G055100, Gohir.D07G096900, Gohir.D07G168300, Gohir.D07G201500, Gohir.D08G054700,
Gohir.D08G058400, Gohir.D08G232300, Gohir.D08G248200, Gohir.D08G248500, Gohir.D09G045050, Gohir.D09G184000, Gohir.D10G024800, Gohir.D10G060350, Gohir.D10G065400, Gohir.D10G075550, Gohir.D10G078800, Gohir.D11G093200, Gohir.D11G125600, Gohir.D11G146500, Gohir.D11G220100, Gohir.D11G321900, Gohir.D11G331900, Gohir.D12G005700, Gohir.D12G018500, Gohir.D12G111900, Gohir.D12G133700, Gohir.D12G241500, Gohir.D13G011900, Gohir.D13G070100, Gohir.D13G196700

MapMan bin: RNA biosynthesis > RNA polymerase II-dependent transcription > transcription co-activation
Identifier: 15.3.4
Parent bin: RNA biosynthesis > RNA polymerase II-dependent transcription
Child terms with annotated genes: RNA biosynthesis > RNA polymerase II-dependent transcription > transcription co-activation > TAF module shared with SAGA/TFIId complexes (24); RNA biosynthesis > RNA polymerase II-dependent transcription > transcription co-activation > TFIId complex (47); RNA biosynthesis > RNA polymerase II-dependent transcription > transcription co-activation > SAGA complex (75); RNA biosynthesis > RNA polymerase II-dependent transcription > transcription co-activation > MEDIATOR complex (100)
